L-serine biosynthesis in Solanum tuberosum

Class: Amino-acid biosynthesis. Proteins placed by automatic annotation (unreviewed entries).

Sub-pathway: L-serine from 3-phospho-D-glycerate
Step 1 of 3: phosphoglycerate dehydrogenase (EC 1.1.1.95). Genes: LOC102580248 (M1AIT2), LOC102588117 (M1BJG9), LOC102591151 (M1C4S4)
  (2R)-3-phosphoglycerate + NAD(+) = 3-phosphooxypyruvate + NADH + H(+) [RHEA:12641]
Step 2 of 3: phosphoserine transaminase (EC 2.6.1.52). Genes: LOC102591400 (M0ZMF8)
  O-phospho-L-serine + 2-oxoglutarate = 3-phosphooxypyruvate + L-glutamate [RHEA:14329]
  4-(phosphooxy)-L-threonine + 2-oxoglutarate = (R)-3-hydroxy-2-oxo-4-phosphooxybutanoate + L-glutamate [RHEA:16573]

Not placed at a step:
Other members. Genes: LOC102604859 (M1CZ77)
